EMBL GEMs Rheinheimera texasensis DSM 17496: Arginine and proline metabolism
Organism: Rheinheimera texasensis DSM 17496
33 reactions and 30 genes.
The model file names no subsystems; reactions are grouped by the subsystem or pathway that their identifiers have in BiGG, VMH, KEGG or MetaCyc, so a group may be only a fragment of its pathway.

1. Adenosylmethionine decarboxylase, EC 4.1.1.50
   S-Adenosyl-L-methionine + H+ → S-Adenosylmethioninamine + CO2  (cytosol)
   Genes: WP_031567426.1

2. Spermidine synthase, EC 2.5.1.16
   S-Adenosylmethioninamine + Putrescine → 5-Methylthioadenosine + H+ + Spermidine  (cytosol)
   Genes: WP_031570157.1

3. Methylthioadenosine nucleosidase, EC 3.2.2.9
   5-Methylthioadenosine + H2O → 5-Methylthio-D-ribose + Adenine  (cytosol)
   Genes: WP_031566233.1

4. 5-methylthioribose kinase, EC 2.7.1.100
   5-Methylthio-D-ribose + ATP → ADP + H+ + 5-Methylthio-5-deoxy-D-ribose 1-phosphate  (cytosol)
   Genes: WP_031570492.1

5. 5-methylthioribose-1-phosphate isomerase, EC 5.3.1.23
   5-Methylthio-5-deoxy-D-ribose 1-phosphate ⇌ 5-Methylthio-5-deoxy-D-ribulose 1-phosphate  (cytosol)

6. 5-Methylthio-5-deoxy-D-ribulose 1-phosphate dehydratase, EC 4.2.1.109
   5-Methylthio-5-deoxy-D-ribulose 1-phosphate → H2O + 2,3-diketo-5-methylthio-1-phosphopentane  (cytosol)
   Genes: WP_031570442.1

7. 2 3 diketo 5 methylthio 1 phosphopentane degradation reaction
   3 H2O + 2,3-diketo-5-methylthio-1-phosphopentane → Formate + 6 H+ + Phosphate + 2-keto-4-methylthiobutyrate  (cytosol)

8. 2-keto-4-methylthiobutyrate transamination, EC 2.6.1.5, 2.6.1.57
   L-Glutamate + 2-keto-4-methylthiobutyrate → 2-Oxoglutarate + L-Methionine  (cytosol)

9. Acetylornithine transaminase, EC 2.6.1.11
   N2-Acetyl-L-ornithine + 2-Oxoglutarate ⇌ N-Acetyl-L-glutamate 5-semialdehyde + L-Glutamate  (cytosol)
   Genes: WP_031564451.1 or WP_031567414.1

10. N-acetyl-g-glutamyl-phosphate reductase, EC 1.2.1.38
   N-Acetyl-L-glutamate 5-semialdehyde + Nicotinamide adenine dinucleotide phosphate + Phosphate ⇌ N-Acetyl-L-glutamyl 5-phosphate + H+ + Nicotinamide adenine dinucleotide phosphate - reduced  (cytosol)
   Genes: WP_084164193.1

11. N-acetylglutamate synthase, EC 2.3.1.1
   Acetyl-CoA + L-Glutamate → N-Acetyl-L-glutamate + Coenzyme A + H+  (cytosol)
   Genes: WP_031570133.1

12. Acetylglutamate kinase, EC 2.7.2.8
   N-Acetyl-L-glutamate + ATP → N-Acetyl-L-glutamyl 5-phosphate + ADP  (cytosol)
   Genes: WP_031567197.1

13. Glutamate 5-kinase, EC 2.7.2.11
   ATP + L-Glutamate → ADP + L-Glutamate 5-phosphate  (cytosol)
   Genes: WP_031570152.1

14. Glutamate-5-semialdehyde dehydrogenase, EC 1.2.1.41
   L-Glutamate 5-phosphate + H+ + Nicotinamide adenine dinucleotide phosphate - reduced → L-Glutamate 5-semialdehyde + Nicotinamide adenine dinucleotide phosphate + Phosphate  (cytosol)
   Genes: WP_037046187.1

15. L-glutamate 5-semialdehyde dehydratase (spontaneous)
   L-Glutamate 5-semialdehyde → 1-Pyrroline-5-carboxylate + H+ + H2O  (cytosol)
   Genes: none (spontaneous)

16. 1-pyrroline-5-carboxylate dehydrogenase, EC 1.5.1.12
   1-Pyrroline-5-carboxylate + 2 H2O + Nicotinamide adenine dinucleotide → L-Glutamate + H+ + Nicotinamide adenine dinucleotide - reduced  (cytosol)
   Genes: WP_031567256.1

17. Pyrroline-5-carboxylate reductase, EC 1.5.1.2
   1-Pyrroline-5-carboxylate + 2 H+ + Nicotinamide adenine dinucleotide phosphate - reduced → Nicotinamide adenine dinucleotide phosphate + L-Proline  (cytosol)
   Genes: WP_031565425.1

18. Proline dehydrogenase, EC 1.5.99.8
   Flavin adenine dinucleotide oxidized + L-Proline → 1-Pyrroline-5-carboxylate + Flavin adenine dinucleotide reduced + H+  (cytosol)
   Genes: WP_031567256.1

19. Succinylornithine transaminase, EC 2.6.1.81
   2-Oxoglutarate + N2-Succinyl-L-ornithine → L-Glutamate + N2-Succinyl-L-glutamate 5-semialdehyde  (cytosol)
   Genes: WP_031564451.1 or WP_031567414.1

20. Succinylglutamic semialdehyde dehydrogenase, EC 1.2.1.71
   H2O + Nicotinamide adenine dinucleotide + N2-Succinyl-L-glutamate 5-semialdehyde → 2 H+ + Nicotinamide adenine dinucleotide - reduced + N2-Succinyl-L-glutamate  (cytosol)
   Genes: WP_031567419.1

21. Succinylglutamate desuccinylase, EC 3.5.1.96
   H2O + N2-Succinyl-L-glutamate → L-Glutamate + Succinate  (cytosol)
   Genes: WP_051685787.1

22. Aminopeptidase (pro-gly)
   H2O + L-Prolinylglycine → Glycine + L-Proline  (cytosol)
   Genes: WP_031564783.1 or WP_031567303.1 or WP_031567635.1

23. Arginine decarboxylase, EC 4.1.1.19
   L-Arginine + H+ → Agmatine + CO2  (periplasm)
   Genes: WP_031570159.1

24. Carbamoyl-phosphate synthase (glutamine-hydrolysing), EC 6.3.5.5
   2 ATP + L-Glutamine + H2O + Bicarbonate → 2 ADP + Carbamoyl phosphate + L-Glutamate + 2 H+ + Phosphate  (cytosol)
   Genes: WP_031568376.1 or WP_031568377.1 or (WP_031568376.1 and WP_031568377.1)

25. Ornithine carbamoyltransferase, EC 2.1.3.3
   Carbamoyl phosphate + Ornithine ⇌ L-Citrulline + H+ + Phosphate  (cytosol)
   Genes: WP_031567199.1

26. Argininosuccinate synthase, EC 6.3.4.5
   L-Aspartate + ATP + L-Citrulline → AMP + N(omega)-(L-Arginino)succinate + H+ + Diphosphate  (cytosol)
   Genes: WP_031567200.1 or WP_031567201.1

27. Argininosuccinate lyase, EC 4.3.2.1
   N(omega)-(L-Arginino)succinate ⇌ L-Arginine + Fumarate  (cytosol)
   Genes: WP_031567201.1

28. Arginine decarboxylase, EC 4.1.1.19
   L-Arginine + H+ → Agmatine + CO2  (cytosol)
   Genes: WP_031570159.1 or WP_031571962.1

29. Agmatinase, EC 3.5.3.11
   Agmatine + H2O → Putrescine + Urea  (cytosol)
   Genes: WP_031571003.1

30. Arginine succinyltransferase, EC 2.3.1.109
   L-Arginine + Succinyl-CoA → Coenzyme A + H+ + N2-Succinyl-L-arginine  (cytosol)
   Genes: WP_031567417.1

31. Succinylarginine dihydrolase, EC 3.5.3.23
   2 H+ + 2 H2O + N2-Succinyl-L-arginine → CO2 + 2 Ammonium + N2-Succinyl-L-ornithine  (cytosol)
   Genes: WP_031564451.1 or WP_031569077.1

32. Succinate-semialdehyde dehydrogenase (NAD), EC 1.2.1.24
   H2O + Nicotinamide adenine dinucleotide + Succinic semialdehyde → 2 H+ + Nicotinamide adenine dinucleotide - reduced + Succinate  (cytosol)
   Genes: WP_051685912.1

33. Succinate-semialdehyde dehydrogenase (NADP), EC 1.2.1.79
   H2O + Nicotinamide adenine dinucleotide phosphate + Succinic semialdehyde → 2 H+ + Nicotinamide adenine dinucleotide phosphate - reduced + Succinate  (cytosol)
   Genes: WP_051685912.1

Genes: WP_031567197.1, WP_031570133.1, WP_031564451.1, WP_031567414.1, WP_031567426.1, WP_031571003.1, WP_084164193.1, WP_031564783.1, WP_031567303.1, WP_031567635.1, WP_031570159.1, WP_031571962.1, WP_031567201.1, WP_031567200.1, WP_031567417.1, WP_031568376.1, WP_031568377.1, WP_037046187.1, WP_031570152.1, WP_031570442.1, WP_031566233.1, WP_031570492.1, WP_031567199.1, WP_031567256.1, WP_031565425.1, WP_031569077.1, WP_051685787.1, WP_031567419.1, WP_031570157.1, WP_051685912.1